Organelle biogenesis and maintenance

Organism: Bos taurus
Source: Reactome R-BTA-1852241; GO: organelle organization (GO:0006996)

Inferred computationally, by protein orthology, from the curated human pathway; names of forms and residue numbers follow that pathway's proteins.

Evidence (PubMed): 16103713, 8608592

Sub-pathways:
- Mitochondrial biogenesis
- Cilium Assembly

Participating genes (sub-pathways included) (200): A0A0N4STN0, A0A3Q1LJH0, A0A3Q1LPA7, A0A3Q1LT15, A0A3Q1LTC8, A0A3Q1MNB2, A0A3Q1MRT2, A0A3Q1NLJ3, ACSS2, ACTR1A, AHI1, ALMS1, ARF4, ARL13B, ARL3, ARL6, ATP5F1A, ATP5F1B, ATP5F1C, ATP5F1D, ATP5F1E, ATP5MC1, ATP5MC2, ATP5ME, ATP5MF, ATP5MJ, ATP5MK, ATP5PB, ATP5PD, ATP5PF, ATP5PO, ATP6, ATP8, B9D2, BBIP1, BBS12, BBS2, BBS4, BBS5, BBS7, BBS9, C2CD3, CC2D2A, CCP110, CCT2, CCT3, CCT4, CCT5, CCT8, CDK1, CDK5RAP2, CEP131, CEP135, CEP152, CEP162, CEP164, CEP250, CEP41, CEP43, CEP63, CEP70, CEP76, CEP78, CEP89, CEP97, CETN2, CKAP5, CLASP1, CNGA2, CNGA4, CPAP, CSNK1D, CSNK1E, CYCS, DCTN1, DCTN2, DCTN3, DMAC2L, DYNC1H1, DYNC2I1, DYNC2I2, DYNC2LI1, DYNLL1, DYNLL2, DYNLRB1, DYNLRB2, DYNLT2, DYNLT2B, DYNLT5, E1BG73, E1BIZ3, E1BKI6, E1BN34, EXOC1, EXOC2, EXOC3, EXOC4, EXOC5, EXOC6, EXOC7, EXOC8, F1MTS7, F1N0G0, F6RVK1, FBF1, G3MWT4, G3N3P2, GABPA, GABPB1, GBF1, GLUD1, HAUS1, HAUS2, HAUS3, HAUS4, HAUS5, HAUS6, HAUS7, HSP90AA1, IDH2, IFT122, IFT140, IFT20, IFT22, IFT25, IFT27, IFT38, IFT43, IFT46, IFT52, IFT54, IFT56, IFT57, IFT70A, IFT70B, IFT74, IFT81, IFT88, INPP5E, IQCB1, KIF24, LOC100141266, LOC100297905, LOC101906916, LZTFL1, MAPRE1, MARK4, MCHR1, MKKS, NDE1, NEDD1, NEK2, NPHP1, NPHP3, NPHP4, ODF2, PAFAH1B1, PCM1, PCNT, PDE6D, PKD2, PLK1, PLK4, PPP2R1A, PRKACA, PRKAR2B, RAB11A, RAB11FIP3, RAB3IP, RAB8A, RHO, RP2, RPGRIP1L, SCLT1, SDCCAG8, SEPTIN2, SFI1, SIRT3, SIRT4, SIRT5, SMO, SOD2, SSNA1, TCP1, TCTN1, TCTN3, TMEM216, TMEM67, TTBK2, TTC21B, TTC8, TUBA4A, TUBB, TUBB4A, TUBB4B, TUBG1, WDR19, WDR35, YWHAE, YWHAG